Organism: Oryza alta
Source: MapMan bin assignment (PLAZA 5.0)

Large subunit alpha (2):
GWHGAZTO000083 GWHGAZTO021746

Large subunit beta (2):
GWHGAZTO024068, GWHGAZTO074240

Medium subunit mu (2):
GWHGAZTO020191 GWHGAZTO071842

Small subunit sigma (1):
GWHGAZTO065944

MapMan bin: Vesicle trafficking > post-Golgi trafficking > clathrin coated vesicle (CCV) machinery > AP-2 cargo adaptor complex
Identifier: 22.3.1.3
Parent bin: Vesicle trafficking > post-Golgi trafficking > clathrin coated vesicle (CCV) machinery
Child terms with annotated genes: Vesicle trafficking > post-Golgi trafficking > clathrin coated vesicle (CCV) machinery > AP-2 cargo adaptor complex > large subunit alpha (AP2A) (2); Vesicle trafficking > post-Golgi trafficking > clathrin coated vesicle (CCV) machinery > AP-2 cargo adaptor complex > large subunit beta (AP1/2B) (2); Vesicle trafficking > post-Golgi trafficking > clathrin coated vesicle (CCV) machinery > AP-2 cargo adaptor complex > medium subunit mu (AP2M) (2); Vesicle trafficking > post-Golgi trafficking > clathrin coated vesicle (CCV) machinery > AP-2 cargo adaptor complex > small subunit sigma (AP2S) (1)
